A KEGG organism pathway
Organism: Roseibium porphyridii (Prokaryotes > Bacteria > Alphaproteobacteria > Roseibium)
Derived from the reference map by orthology, which does not show that the pathway is active here.

## Reaction sequence 1
(1) Propanoyl-CoA => (S)-Methylmalonyl-CoA. ATP + Propanoyl-CoA + HCO3- <=> ADP + Orthophosphate + (S)-Methylmalonyl-CoA (R01859, EC 6.4.1.3). Catalysed by propionyl-CoA carboxylase alpha subunit: K1718_13785; propionyl-CoA carboxylase beta subunit: K1718_13770.
(2) (S)-Methylmalonyl-CoA <=> (R)-Methylmalonyl-CoA. (R)-Methylmalonyl-CoA <=> (S)-Methylmalonyl-CoA (R02765, EC 5.1.99.1). Catalysed by methylmalonyl-CoA/ethylmalonyl-CoA epimerase: mce (K1718_14460).
(3) (R)-Methylmalonyl-CoA <=> Succinyl-CoA (R00833, EC 5.4.99.2). Catalysed by methylmalonyl-CoA mutase: K1718_12335, scpA (K1718_12340).

## Further reactions
- Propenoyl-CoA <=> 3-Hydroxypropionyl-CoA. 3-Hydroxypropionyl-CoA <=> Propenoyl-CoA + H2O (R03045, EC 4.2.1.17). Catalysed by enoyl-CoA hydratase: K1718_27115; 3-hydroxyacyl-CoA dehydrogenase / enoyl-CoA hydratase / 3-hydroxybutyryl-CoA epimerase: K1718_21565.
- 3-Oxopropanoate => Acetyl-CoA. 3-Oxopropanoate + CoA + NAD+ <=> Acetyl-CoA + CO2 + NADH + H+ (R00705, EC 1.2.1.18, 1.2.1.27). Catalysed by malonate-semialdehyde dehydrogenase (acetylating) / methylmalonate-semialdehyde dehydrogenase: K1718_17370.
- 3-Oxopropanoate => Acetyl-CoA. 3-Oxopropanoate + CoA + NADP+ <=> Acetyl-CoA + CO2 + NADPH + H+ (R00706, EC 1.2.1.18). Catalysed by malonate-semialdehyde dehydrogenase (acetylating) / methylmalonate-semialdehyde dehydrogenase: K1718_17370.
- (Z)-But-2-ene-1,2,3-tricarboxylate <=> (2S,3R)-3-Hydroxybutane-1,2,3-tricarboxylate. (2S,3R)-3-Hydroxybutane-1,2,3-tricarboxylate <=> (Z)-But-2-ene-1,2,3-tricarboxylate + H2O (R04425, EC 4.2.1.99). Catalysed by aconitate hydratase 2 / 2-methylisocitrate dehydratase: K1718_03665; aconitate hydratase A / 2-methylisocitrate dehydratase: acnA (K1718_03660), acnA (K1718_09335).
- Propanoyl-CoA <=> Propionyladenylate. Propionyladenylate + CoA <=> AMP + Propanoyl-CoA (R00926, EC 6.2.1.1, 6.2.1.17). Catalysed by acetyl-CoA synthetase: acs (K1718_02405), K1718_03460, K1718_04085; propionyl-CoA synthetase: K1718_05045, K1718_16085.
- Propionyladenylate <=> Propanoate. ATP + Propanoate <=> Diphosphate + Propionyladenylate (R01354, EC 6.2.1.1, 6.2.1.17). Catalysed by acetyl-CoA synthetase: acs, K1718_03460, K1718_04085; propionyl-CoA synthetase: K1718_05045, K1718_16085.
- Propanoyl-CoA => 2-Oxobutanoate. 2 Oxidized ferredoxin + 2-Oxobutanoate + CoA <=> 2 Reduced ferredoxin + Propanoyl-CoA + CO2 + 2 H+ (R01199, EC 1.2.7.1). Catalysed by pyruvate ferredoxin oxidoreductase alpha subunit: porA (K1718_16225); pyruvate ferredoxin oxidoreductase beta subunit: K1718_16220; pyruvate ferredoxin oxidoreductase gamma subunit: K1718_16230.
- Enzyme N6-(dihydrolipoyl)lysine => Enzyme N6-(lipoyl)lysine. Enzyme N6-(dihydrolipoyl)lysine + NAD+ <=> Enzyme N6-(lipoyl)lysine + NADH + H+ (R07618, EC 1.8.1.4). Catalysed by dihydrolipoyl dehydrogenase: lpdA (K1718_14815), lpdA (K1718_26610).
- Propanoate <=> Propanoyl-CoA. Acetyl-CoA + Propanoate <=> Acetate + Propanoyl-CoA (R00928, EC 2.8.3.1). Catalysed by propionate CoA-transferase: K1718_20230, K1718_27175.
- Propanoate <=> Propanoyl phosphate. ATP + Propanoate <=> ADP + Propanoyl phosphate (R01353, EC 2.7.2.1). Catalysed by acetate kinase: K1718_13110, K1718_24455.
- Propenoyl-CoA => Propanoyl-CoA. Propanoyl-CoA + NADP+ <=> Propenoyl-CoA + NADPH + H+ (R00919, EC 1.3.1.-). Catalysed by acrylyl-CoA reductase (NADPH): acuI (K1718_02940).
- 3-Oxopropanoate <=> beta-Alanine. L-Alanine + 3-Oxopropanoate <=> Pyruvate + beta-Alanine (R00907, EC 2.6.1.18). Catalysed by beta-alanine--pyruvate transaminase: K1718_14965.
- Acetyl-CoA => Malonyl-CoA. ATP + Acetyl-CoA + HCO3- <=> ADP + Orthophosphate + Malonyl-CoA (R00742, EC 6.4.1.2). Catalysed by acetyl-CoA carboxylase, biotin carboxylase subunit: accC (K1718_14205); acetyl-CoA carboxylase carboxyl transferase subunit alpha: K1718_03385; acetyl-CoA carboxylase carboxyl transferase subunit beta: accD (K1718_01405); acetyl-CoA carboxylase biotin carboxyl carrier protein: accB (K1718_14210).
- Malonyl-CoA => Acetyl-CoA. Malonyl-CoA <=> Acetyl-CoA + CO2 (R00233, EC 4.1.1.9). Catalysed by malonyl-CoA decarboxylase: K1718_10580.
- (S)-Methylmalonate semialdehyde => Propanoyl-CoA. (S)-Methylmalonate semialdehyde + CoA + NAD+ <=> Propanoyl-CoA + CO2 + NADH + H+ (R00935, EC 1.2.1.27). Catalysed by malonate-semialdehyde dehydrogenase (acetylating) / methylmalonate-semialdehyde dehydrogenase: K1718_17370.
- Succinate <=> Succinyl-CoA. ATP + Succinate + CoA <=> ADP + Orthophosphate + Succinyl-CoA (R00405, EC 6.2.1.5). Catalysed by succinyl-CoA synthetase alpha subunit: sucD (K1718_26640); succinyl-CoA synthetase beta subunit: sucC (K1718_26645).
- Glycerone phosphate => Methylglyoxal. Glycerone phosphate <=> Methylglyoxal + Orthophosphate (R01016, EC 4.2.3.3). Catalysed by methylglyoxal synthase: K1718_24570.
- (S)-Lactate <=> Lactoyl-CoA. Lactoyl-CoA + Propanoate <=> (S)-Lactate + Propanoyl-CoA (R01449, EC 2.8.3.1). Catalysed by propionate CoA-transferase: K1718_20230, K1718_27175.

## Compounds on the reference map, across all species
Acetyl-CoA; Succinate; Thiamin diphosphate; Malonyl-CoA; Succinyl-CoA; beta-Alanine; Propanoyl-CoA; 2-Oxobutanoate; Glycerone phosphate; Propanoate; (S)-Lactate; 3-Oxopropanoate; (S)-Lactaldehyde; Propanal; Acrylic acid; Methylglyoxal; Propane-1,2-diol; (S)-Methylmalonyl-CoA; Propynoate; Lactoyl-CoA; Propenoyl-CoA; 3-Hydroxypropanoate; (R)-Methylmalonyl-CoA; Methylmalonate; 2-Methylcitrate; beta-Alanyl-CoA; Propanoyl phosphate; (Z)-But-2-ene-1,2,3-tricarboxylate; (2S,3R)-3-Hydroxybutane-1,2,3-tricarboxylate; Hydroxyacetone; 3-Hydroxypropionyl-CoA; Propane-1-ol; Propionyladenylate; 2-Hydroxybutanoic acid; 3-Oxopropionyl-CoA; (S)-Methylmalonate semialdehyde; Enzyme N6-(lipoyl)lysine; Enzyme N6-(dihydrolipoyl)lysine; 2-(alpha-Hydroxypropyl)thiamine diphosphate; Enzyme N6-(S-propyldihydrolipoyl)lysine; 2-Methyl-trans-aconitate

The pathway described above: Propanoate metabolism - Roseibium porphyridii
KEGG pathway rpop00640
Class: Metabolism > Carbohydrate metabolism

## Modules complete in this genome
- Propanoyl-CoA metabolism, propanoyl-CoA => succinyl-CoA (M00741)

## Related pathways
- Glycolysis / Gluconeogenesis; Citrate cycle (TCA cycle); Glycine, serine and threonine metabolism; Cysteine and methionine metabolism; Valine, leucine and isoleucine degradation; beta-Alanine metabolism; Pyruvate metabolism; C5-Branched dibasic acid metabolism; Pantothenate and CoA biosynthesis
